Organism: Capsella rubella
Source: PlantRegMap (part 1 of 7)
Method: promoter scan with the factor's binding motif, no further support

Genes with the motif in their promoter (10615):
Carubv10018332m.g, Carubv10023074m.g, Carubv10001422m.g, Carubv10018414m.g, Carubv10008751m.g, Carubv10014985m.g, Carubv10026315m.g, Carubv10012865m.g, Carubv10013037m.g, Carubv10006826m.g, Carubv10005028m.g, Carubv10027004m.g, Carubv10014148m.g, Carubv10003447m.g, Carubv10011665m.g, Carubv10005464m.g, Carubv10002253m.g, Carubv10005824m.g, Carubv10003083m.g, Carubv10027391m.g, Carubv10000113m.g, Carubv10010398m.g, Carubv10020979m.g, Carubv10018157m.g, Carubv10012023m.g,
Carubv10020360m.g, Carubv10018048m.g, Carubv10009495m.g, Carubv10014409m.g, Carubv10004908m.g, Carubv10007166m.g, Carubv10003005m.g, Carubv10007167m.g, Carubv10021950m.g, Carubv10010435m.g, Carubv10025449m.g, Carubv10011796m.g, Carubv10001786m.g, Carubv10019537m.g, Carubv10011042m.g, Carubv10011956m.g, Carubv10008302m.g, Carubv10027182m.g, Carubv10023763m.g, Carubv10008502m.g, Carubv10010980m.g, Carubv10005828m.g, Carubv10020911m.g, Carubv10026792m.g, Carubv10007285m.g,
Carubv10023937m.g, Carubv10000620m.g, Carubv10022216m.g, Carubv10007725m.g, Carubv10001066m.g, Carubv10022387m.g, Carubv10006350m.g, Carubv10007671m.g, Carubv10004968m.g, Carubv10022027m.g, Carubv10002312m.g, Carubv10023654m.g, Carubv10016454m.g, Carubv10028566m.g, Carubv10007404m.g, Carubv10024170m.g, Carubv10012327m.g, Carubv10010091m.g, Carubv10025734m.g, Carubv10016430m.g, Carubv10000952m.g, Carubv10007766m.g, Carubv10020415m.g, Carubv10010045m.g, Carubv10003664m.g,
Carubv10015087m.g, Carubv10007436m.g, Carubv10008132m.g, Carubv10017624m.g, Carubv10002284m.g, Carubv10010137m.g, Carubv10019927m.g, Carubv10027293m.g, Carubv10028562m.g, Carubv10017302m.g, Carubv10005575m.g, Carubv10008829m.g, Carubv10000704m.g, Carubv10002379m.g, Carubv10018133m.g, Carubv10003131m.g, Carubv10012271m.g, Carubv10014336m.g, Carubv10002004m.g, Carubv10023574m.g, Carubv10022309m.g, Carubv10020052m.g, Carubv10013664m.g, Carubv10028024m.g, Carubv10024469m.g,
Carubv10005889m.g, Carubv10001242m.g, Carubv10023999m.g, Carubv10022155m.g, Carubv10023741m.g, Carubv10010159m.g, Carubv10008274m.g, Carubv10005644m.g, Carubv10002057m.g, Carubv10016116m.g, Carubv10011035m.g, Carubv10024045m.g, Carubv10004287m.g, Carubv10015702m.g, Carubv10018158m.g, Carubv10009346m.g, Carubv10024029m.g, Carubv10004211m.g, Carubv10013043m.g, Carubv10011733m.g, Carubv10004160m.g, Carubv10009932m.g, Carubv10012093m.g, Carubv10002634m.g, Carubv10000257m.g,
Carubv10019544m.g, Carubv10018845m.g, Carubv10003509m.g, Carubv10020411m.g, Carubv10019416m.g, Carubv10006813m.g, Carubv10019349m.g, Carubv10010923m.g, Carubv10000211m.g, Carubv10013247m.g, Carubv10008240m.g, Carubv10014027m.g, Carubv10007827m.g, Carubv10018888m.g, Carubv10001976m.g, Carubv10018138m.g, Carubv10011218m.g, Carubv10021017m.g, Carubv10020387m.g, Carubv10024440m.g, Carubv10019155m.g, Carubv10003117m.g, Carubv10001017m.g, Carubv10014646m.g, Carubv10021336m.g,
Carubv10002685m.g, Carubv10006308m.g, Carubv10017951m.g, Carubv10008916m.g, Carubv10008414m.g, Carubv10007781m.g, Carubv10004928m.g, Carubv10026952m.g, Carubv10016959m.g, Carubv10000866m.g, Carubv10025185m.g, Carubv10008962m.g, Carubv10018445m.g, Carubv10027776m.g, Carubv10010737m.g, Carubv10002038m.g, Carubv10004814m.g, Carubv10022599m.g, Carubv10023525m.g, Carubv10026574m.g, Carubv10013439m.g, Carubv10009720m.g, Carubv10014319m.g, Carubv10008842m.g, Carubv10008856m.g,
Carubv10023154m.g, Carubv10027585m.g, Carubv10003818m.g, Carubv10011486m.g, Carubv10007860m.g, Carubv10007006m.g, Carubv10027209m.g, Carubv10012393m.g, Carubv10018113m.g, Carubv10019727m.g, Carubv10010657m.g, Carubv10012727m.g, Carubv10014099m.g, Carubv10015924m.g, Carubv10015672m.g, Carubv10010400m.g, Carubv10022989m.g, Carubv10017578m.g, Carubv10028202m.g, Carubv10005069m.g, Carubv10006706m.g, Carubv10004940m.g, Carubv10017156m.g, Carubv10000032m.g, Carubv10012562m.g,
Carubv10027377m.g, Carubv10009947m.g, Carubv10018813m.g, Carubv10026032m.g, Carubv10022632m.g, Carubv10016090m.g, Carubv10022957m.g, Carubv10009334m.g, Carubv10026477m.g, Carubv10019628m.g, Carubv10011083m.g, Carubv10005921m.g, Carubv10003706m.g, Carubv10012198m.g, Carubv10008510m.g, Carubv10026373m.g, Carubv10027795m.g, Carubv10022098m.g, Carubv10013221m.g, Carubv10016996m.g, Carubv10018123m.g, Carubv10014725m.g, Carubv10021817m.g, Carubv10019871m.g, Carubv10006422m.g,
Carubv10013695m.g, Carubv10001620m.g, Carubv10017680m.g, Carubv10000547m.g, Carubv10009508m.g, Carubv10013477m.g, Carubv10005606m.g, Carubv10010849m.g, Carubv10015834m.g, Carubv10028315m.g, Carubv10020968m.g, Carubv10007666m.g, Carubv10016928m.g, Carubv10007769m.g, Carubv10011449m.g, Carubv10000525m.g, Carubv10004297m.g, Carubv10020884m.g, Carubv10008357m.g, Carubv10004157m.g, Carubv10027264m.g, Carubv10015289m.g, Carubv10000986m.g, Carubv10023425m.g, Carubv10001052m.g,
Carubv10011122m.g, Carubv10009581m.g, Carubv10026712m.g, Carubv10005258m.g, Carubv10016930m.g, Carubv10000854m.g, Carubv10011991m.g, Carubv10013820m.g, Carubv10009017m.g, Carubv10025263m.g, Carubv10020320m.g, Carubv10001940m.g, Carubv10027090m.g, Carubv10017499m.g, Carubv10000946m.g, Carubv10011294m.g, Carubv10011627m.g, Carubv10027513m.g, Carubv10000689m.g, Carubv10007733m.g, Carubv10013729m.g, Carubv10010334m.g, Carubv10011402m.g, Carubv10026698m.g, Carubv10024878m.g,
Carubv10001199m.g, Carubv10018347m.g, Carubv10001790m.g, Carubv10010031m.g, Carubv10012547m.g, Carubv10006386m.g, Carubv10002195m.g, Carubv10010512m.g, Carubv10015034m.g, Carubv10000191m.g, Carubv10000705m.g, Carubv10010820m.g, Carubv10008333m.g, Carubv10021313m.g, Carubv10028265m.g, Carubv10006302m.g, Carubv10003036m.g, Carubv10009642m.g, Carubv10024407m.g, Carubv10020391m.g, Carubv10026889m.g, Carubv10008252m.g, Carubv10002146m.g, Carubv10027809m.g, Carubv10000837m.g,
Carubv10005468m.g, Carubv10012361m.g, Carubv10003455m.g, Carubv10028113m.g, Carubv10025275m.g, Carubv10012490m.g, Carubv10023752m.g, Carubv10027052m.g, Carubv10007606m.g, Carubv10004845m.g, Carubv10019274m.g, Carubv10011209m.g, Carubv10022041m.g, Carubv10005018m.g, Carubv10019058m.g, Carubv10014415m.g, Carubv10022913m.g, Carubv10001467m.g, Carubv10014030m.g, Carubv10024248m.g, Carubv10025348m.g, Carubv10018769m.g, Carubv10021579m.g, Carubv10019367m.g, Carubv10008380m.g,
Carubv10013995m.g, Carubv10008180m.g, Carubv10014538m.g, Carubv10024601m.g, Carubv10009332m.g, Carubv10025695m.g, Carubv10011212m.g, Carubv10002285m.g, Carubv10021593m.g, Carubv10006567m.g, Carubv10000736m.g, Carubv10012348m.g, Carubv10028109m.g, Carubv10011169m.g, Carubv10005280m.g, Carubv10023444m.g, Carubv10010979m.g, Carubv10000586m.g, Carubv10023176m.g, Carubv10024430m.g, Carubv10011145m.g, Carubv10021379m.g, Carubv10013262m.g, Carubv10008164m.g, Carubv10000816m.g,
Carubv10008188m.g, Carubv10007596m.g, Carubv10017271m.g, Carubv10004491m.g, Carubv10003979m.g, Carubv10018205m.g, Carubv10011076m.g, Carubv10019939m.g, Carubv10025782m.g, Carubv10021591m.g, Carubv10000939m.g, Carubv10019551m.g, Carubv10019100m.g, Carubv10011484m.g, Carubv10011467m.g, Carubv10026572m.g, Carubv10006674m.g, Carubv10008356m.g, Carubv10023380m.g, Carubv10017851m.g, Carubv10010717m.g, Carubv10002931m.g, Carubv10024135m.g, Carubv10005020m.g, Carubv10003322m.g,
Carubv10023973m.g, Carubv10008728m.g, Carubv10019119m.g, Carubv10024412m.g, Carubv10001993m.g, Carubv10024527m.g, Carubv10015621m.g, Carubv10019549m.g, Carubv10009524m.g, Carubv10016603m.g, Carubv10008150m.g, Carubv10018747m.g, Carubv10004419m.g, Carubv10012965m.g, Carubv10025124m.g, Carubv10017448m.g, Carubv10013404m.g, Carubv10012161m.g, Carubv10017703m.g, Carubv10025008m.g, Carubv10005809m.g, Carubv10007525m.g, Carubv10017278m.g, Carubv10025894m.g, Carubv10015151m.g,
Carubv10008152m.g, Carubv10027889m.g, Carubv10022445m.g, Carubv10004404m.g, Carubv10003703m.g, Carubv10023079m.g, Carubv10005801m.g, Carubv10001725m.g, Carubv10017752m.g, Carubv10016093m.g, Carubv10020696m.g, Carubv10009644m.g, Carubv10000039m.g, Carubv10015799m.g, Carubv10026425m.g, Carubv10005408m.g, Carubv10007830m.g, Carubv10024117m.g, Carubv10012714m.g, Carubv10003226m.g, Carubv10004436m.g, Carubv10012115m.g, Carubv10014993m.g, Carubv10020307m.g, Carubv10005998m.g,
Carubv10023438m.g, Carubv10019365m.g, Carubv10019004m.g, Carubv10020686m.g, Carubv10001950m.g, Carubv10009673m.g, Carubv10008586m.g, Carubv10009302m.g, Carubv10012250m.g, Carubv10019538m.g, Carubv10023652m.g, Carubv10023164m.g, Carubv10016040m.g, Carubv10002099m.g, Carubv10007052m.g, Carubv10014044m.g, Carubv10013191m.g, Carubv10022485m.g, Carubv10000856m.g, Carubv10013672m.g, Carubv10024721m.g, Carubv10016002m.g, Carubv10017467m.g, Carubv10007163m.g, Carubv10022769m.g,
Carubv10001212m.g, Carubv10026031m.g, Carubv10013604m.g, Carubv10003891m.g, Carubv10009798m.g, Carubv10004345m.g, Carubv10018211m.g, Carubv10012781m.g, Carubv10003368m.g, Carubv10015491m.g, Carubv10004676m.g, Carubv10012590m.g, Carubv10024147m.g, Carubv10028118m.g, Carubv10022013m.g, Carubv10026622m.g, Carubv10025464m.g, Carubv10007484m.g, Carubv10021706m.g, Carubv10025839m.g, Carubv10010259m.g, Carubv10004218m.g, Carubv10007235m.g, Carubv10023910m.g, Carubv10024036m.g,
Carubv10012544m.g, Carubv10000613m.g, Carubv10011293m.g, Carubv10000255m.g, Carubv10019824m.g, Carubv10026431m.g, Carubv10026079m.g, Carubv10006676m.g, Carubv10004837m.g, Carubv10001136m.g, Carubv10018513m.g, Carubv10021273m.g, Carubv10000602m.g, Carubv10008752m.g, Carubv10009250m.g, Carubv10006039m.g, Carubv10004050m.g, Carubv10001452m.g, Carubv10004724m.g, Carubv10018823m.g, Carubv10019713m.g, Carubv10005630m.g, Carubv10026974m.g, Carubv10013906m.g, Carubv10008435m.g,
Carubv10005341m.g, Carubv10004083m.g, Carubv10001189m.g, Carubv10010853m.g, Carubv10005623m.g, Carubv10017006m.g, Carubv10018718m.g, Carubv10001110m.g, Carubv10026702m.g, Carubv10002814m.g, Carubv10017034m.g, Carubv10016776m.g, Carubv10025948m.g, Carubv10018120m.g, Carubv10025303m.g, Carubv10021532m.g, Carubv10014064m.g, Carubv10019201m.g, Carubv10013278m.g, Carubv10019281m.g, Carubv10023447m.g, Carubv10004020m.g, Carubv10017306m.g, Carubv10021032m.g, Carubv10010364m.g,
Carubv10026593m.g, Carubv10008218m.g, Carubv10004542m.g, Carubv10016327m.g, Carubv10020956m.g, Carubv10024028m.g, Carubv10004606m.g, Carubv10007774m.g, Carubv10024504m.g, Carubv10003536m.g, Carubv10011087m.g, Carubv10015688m.g, Carubv10028025m.g, Carubv10026166m.g, Carubv10017403m.g, Carubv10019445m.g, Carubv10011760m.g, Carubv10011683m.g, Carubv10028548m.g, Carubv10012950m.g, Carubv10013633m.g, Carubv10015614m.g, Carubv10018439m.g, Carubv10027955m.g, Carubv10008638m.g,
Carubv10018078m.g, Carubv10003396m.g, Carubv10004467m.g, Carubv10026162m.g, Carubv10022830m.g, Carubv10012397m.g, Carubv10011477m.g, Carubv10027791m.g, Carubv10006154m.g, Carubv10018857m.g, Carubv10021362m.g, Carubv10021316m.g, Carubv10013282m.g, Carubv10016418m.g, Carubv10004382m.g, Carubv10028188m.g, Carubv10004835m.g, Carubv10014048m.g, Carubv10018446m.g, Carubv10000410m.g, Carubv10014270m.g, Carubv10012762m.g, Carubv10009284m.g, Carubv10026694m.g, Carubv10028219m.g,
Carubv10015411m.g, Carubv10027879m.g, Carubv10008525m.g, Carubv10020782m.g, Carubv10019817m.g, Carubv10017716m.g, Carubv10000162m.g, Carubv10009809m.g, Carubv10018429m.g, Carubv10023458m.g, Carubv10009148m.g, Carubv10019354m.g, Carubv10004236m.g, Carubv10017339m.g, Carubv10001165m.g, Carubv10007613m.g, Carubv10028226m.g, Carubv10019322m.g, Carubv10011923m.g, Carubv10001893m.g, Carubv10024716m.g, Carubv10020278m.g, Carubv10002241m.g, Carubv10026421m.g, Carubv10026483m.g,
Carubv10016462m.g, Carubv10025360m.g, Carubv10008973m.g, Carubv10004326m.g, Carubv10003408m.g, Carubv10006473m.g, Carubv10019252m.g, Carubv10003370m.g, Carubv10006140m.g, Carubv10002163m.g, Carubv10003299m.g, Carubv10024487m.g, Carubv10018377m.g, Carubv10012826m.g, Carubv10011704m.g, Carubv10014560m.g, Carubv10024141m.g, Carubv10000219m.g, Carubv10002663m.g, Carubv10027915m.g, Carubv10016820m.g, Carubv10004546m.g, Carubv10019902m.g, Carubv10010796m.g, Carubv10013345m.g,
Carubv10016063m.g, Carubv10028579m.g, Carubv10012452m.g, Carubv10001126m.g, Carubv10002672m.g, Carubv10016326m.g, Carubv10010781m.g, Carubv10022272m.g, Carubv10012337m.g, Carubv10011809m.g, Carubv10013805m.g, Carubv10024879m.g, Carubv10026592m.g, Carubv10018978m.g, Carubv10004801m.g, Carubv10018852m.g, Carubv10004725m.g, Carubv10020336m.g, Carubv10003097m.g, Carubv10017047m.g, Carubv10008116m.g, Carubv10015734m.g, Carubv10001393m.g, Carubv10028262m.g, Carubv10016650m.g,
Carubv10026806m.g, Carubv10021927m.g, Carubv10009436m.g, Carubv10004543m.g, Carubv10005629m.g, Carubv10024458m.g, Carubv10026064m.g, Carubv10015600m.g, Carubv10018393m.g, Carubv10024313m.g, Carubv10012842m.g, Carubv10001898m.g, Carubv10022974m.g, Carubv10021628m.g, Carubv10021359m.g, Carubv10006736m.g, Carubv10028363m.g, Carubv10013924m.g, Carubv10009330m.g, Carubv10010322m.g, Carubv10023033m.g, Carubv10001981m.g, Carubv10018204m.g, Carubv10018527m.g, Carubv10008565m.g,
Carubv10023347m.g, Carubv10028639m.g, Carubv10000693m.g, Carubv10001246m.g, Carubv10000834m.g, Carubv10003565m.g, Carubv10012853m.g, Carubv10001406m.g, Carubv10015791m.g, Carubv10017434m.g, Carubv10002139m.g, Carubv10000362m.g, Carubv10000688m.g, Carubv10009563m.g, Carubv10013578m.g, Carubv10025383m.g, Carubv10023308m.g, Carubv10028613m.g, Carubv10017848m.g, Carubv10002735m.g, Carubv10022233m.g, Carubv10028280m.g, Carubv10003907m.g, Carubv10027962m.g, Carubv10025864m.g,
Carubv10002353m.g, Carubv10021749m.g, Carubv10019869m.g, Carubv10009514m.g, Carubv10026628m.g, Carubv10000411m.g, Carubv10025257m.g, Carubv10025019m.g, Carubv10023702m.g, Carubv10012511m.g, Carubv10007150m.g, Carubv10006263m.g, Carubv10017741m.g, Carubv10010554m.g, Carubv10018260m.g, Carubv10017069m.g, Carubv10006529m.g, Carubv10023568m.g, Carubv10007346m.g, Carubv10003627m.g, Carubv10021003m.g, Carubv10018276m.g, Carubv10027138m.g, Carubv10026177m.g, Carubv10003836m.g,
Carubv10024443m.g, Carubv10017169m.g, Carubv10019006m.g, Carubv10025043m.g, Carubv10018858m.g, Carubv10019776m.g, Carubv10021475m.g, Carubv10007638m.g, Carubv10018036m.g, Carubv10005645m.g, Carubv10005148m.g, Carubv10010731m.g, Carubv10014398m.g, Carubv10020723m.g, Carubv10022677m.g, Carubv10001210m.g, Carubv10018412m.g, Carubv10011775m.g, Carubv10012222m.g, Carubv10004466m.g, Carubv10015393m.g, Carubv10015738m.g, Carubv10018672m.g, Carubv10010209m.g, Carubv10005338m.g,
Carubv10015931m.g, Carubv10025694m.g, Carubv10001943m.g, Carubv10025101m.g, Carubv10013187m.g, Carubv10007441m.g, Carubv10010169m.g, Carubv10014376m.g, Carubv10007127m.g, Carubv10003119m.g, Carubv10017816m.g, Carubv10010258m.g, Carubv10012570m.g, Carubv10012998m.g, Carubv10014902m.g, Carubv10001002m.g, Carubv10022426m.g, Carubv10001954m.g, Carubv10010421m.g, Carubv10027316m.g, Carubv10010970m.g, Carubv10017682m.g, Carubv10026737m.g, Carubv10009964m.g, Carubv10005772m.g,
Carubv10006792m.g, Carubv10021866m.g, Carubv10021979m.g, Carubv10004949m.g, Carubv10027455m.g, Carubv10011119m.g, Carubv10001523m.g, Carubv10020453m.g, Carubv10005744m.g, Carubv10022036m.g, Carubv10010816m.g, Carubv10005495m.g, Carubv10027653m.g, Carubv10015193m.g, Carubv10016512m.g, Carubv10018196m.g, Carubv10021500m.g, Carubv10027964m.g, Carubv10002765m.g, Carubv10027193m.g, Carubv10012691m.g, Carubv10003917m.g, Carubv10002120m.g, Carubv10017766m.g, Carubv10007459m.g,
Carubv10010046m.g, Carubv10013786m.g, Carubv10024008m.g, Carubv10008292m.g, Carubv10022607m.g, Carubv10017660m.g, Carubv10020988m.g, Carubv10017343m.g, Carubv10026978m.g, Carubv10011589m.g, Carubv10001854m.g, Carubv10003062m.g, Carubv10007914m.g, Carubv10007745m.g, Carubv10001862m.g, Carubv10023634m.g, Carubv10014436m.g, Carubv10009363m.g, Carubv10019378m.g, Carubv10027286m.g, Carubv10019808m.g, Carubv10012197m.g, Carubv10024734m.g, Carubv10000423m.g, Carubv10013952m.g,
Carubv10018175m.g, Carubv10006955m.g, Carubv10004953m.g, Carubv10021807m.g, Carubv10018851m.g, Carubv10011946m.g, Carubv10000108m.g, Carubv10005034m.g, Carubv10013628m.g, Carubv10018921m.g, Carubv10021451m.g, Carubv10021988m.g, Carubv10027588m.g, Carubv10017514m.g, Carubv10010673m.g, Carubv10000196m.g, Carubv10002269m.g, Carubv10024112m.g, Carubv10009633m.g, Carubv10026609m.g, Carubv10028658m.g, Carubv10010001m.g, Carubv10026313m.g, Carubv10009546m.g, Carubv10000182m.g,
Carubv10023375m.g, Carubv10025656m.g, Carubv10019667m.g, Carubv10026296m.g, Carubv10019457m.g, Carubv10022964m.g, Carubv10009307m.g, Carubv10026271m.g, Carubv10026496m.g, Carubv10008567m.g, Carubv10006197m.g, Carubv10020880m.g, Carubv10010757m.g, Carubv10017609m.g, Carubv10028486m.g, Carubv10022647m.g, Carubv10007091m.g, Carubv10004524m.g, Carubv10027703m.g, Carubv10013488m.g, Carubv10006692m.g, Carubv10027323m.g, Carubv10005508m.g, Carubv10018238m.g, Carubv10008791m.g,
Carubv10009830m.g, Carubv10015866m.g, Carubv10002274m.g, Carubv10003639m.g, Carubv10002454m.g, Carubv10024717m.g, Carubv10011129m.g, Carubv10011767m.g, Carubv10021776m.g, Carubv10010765m.g, Carubv10003460m.g, Carubv10006629m.g, Carubv10008072m.g, Carubv10003503m.g, Carubv10014355m.g, Carubv10013432m.g, Carubv10019063m.g, Carubv10023589m.g, Carubv10004334m.g, Carubv10013006m.g, Carubv10006476m.g, Carubv10021095m.g, Carubv10022789m.g, Carubv10009087m.g, Carubv10008551m.g,
Carubv10020987m.g, Carubv10009036m.g, Carubv10006312m.g, Carubv10020852m.g, Carubv10015091m.g, Carubv10006382m.g, Carubv10027024m.g, Carubv10000548m.g, Carubv10007861m.g, Carubv10023473m.g, Carubv10028043m.g, Carubv10026382m.g, Carubv10014055m.g, Carubv10020087m.g, Carubv10006956m.g, Carubv10013484m.g, Carubv10003859m.g, Carubv10000151m.g, Carubv10027277m.g, Carubv10027105m.g, Carubv10007280m.g, Carubv10027029m.g, Carubv10000091m.g, Carubv10008841m.g, Carubv10017774m.g,
Carubv10005898m.g, Carubv10022879m.g, Carubv10011581m.g, Carubv10023577m.g, Carubv10019474m.g, Carubv10015036m.g, Carubv10009807m.g, Carubv10020400m.g, Carubv10009067m.g, Carubv10015421m.g, Carubv10020133m.g, Carubv10016357m.g, Carubv10027415m.g, Carubv10016768m.g, Carubv10026434m.g, Carubv10000043m.g, Carubv10013411m.g, Carubv10028367m.g, Carubv10005783m.g, Carubv10009125m.g, Carubv10014662m.g, Carubv10019834m.g, Carubv10010495m.g, Carubv10002893m.g, Carubv10016708m.g,
Carubv10009574m.g, Carubv10012215m.g, Carubv10023323m.g, Carubv10009733m.g, Carubv10012681m.g, Carubv10018567m.g, Carubv10001383m.g, Carubv10026226m.g, Carubv10012697m.g, Carubv10007864m.g, Carubv10004784m.g, Carubv10008713m.g, Carubv10023618m.g, Carubv10020381m.g, Carubv10026814m.g, Carubv10021087m.g, Carubv10002952m.g, Carubv10008582m.g, Carubv10007616m.g, Carubv10002255m.g, Carubv10021504m.g, Carubv10009420m.g, Carubv10007548m.g, Carubv10027387m.g, Carubv10005706m.g,
Carubv10001563m.g, Carubv10003912m.g, Carubv10005312m.g, Carubv10014105m.g, Carubv10006754m.g, Carubv10016071m.g, Carubv10017547m.g, Carubv10005340m.g, Carubv10015347m.g, Carubv10002983m.g, Carubv10019483m.g, Carubv10028696m.g, Carubv10024965m.g, Carubv10022689m.g, Carubv10026655m.g, Carubv10022818m.g, Carubv10007180m.g, Carubv10000585m.g, Carubv10016276m.g, Carubv10016315m.g, Carubv10022850m.g, Carubv10009075m.g, Carubv10015055m.g, Carubv10000034m.g, Carubv10021396m.g,
Carubv10011011m.g, Carubv10028204m.g, Carubv10023169m.g, Carubv10023178m.g, Carubv10016376m.g, Carubv10022354m.g, Carubv10020945m.g, Carubv10021813m.g, Carubv10017950m.g, Carubv10008813m.g, Carubv10004198m.g, Carubv10014312m.g, Carubv10019719m.g, Carubv10018481m.g, Carubv10001270m.g, Carubv10007594m.g, Carubv10020992m.g, Carubv10023595m.g, Carubv10015231m.g, Carubv10023351m.g, Carubv10016877m.g, Carubv10007432m.g, Carubv10002698m.g, Carubv10012584m.g, Carubv10027333m.g,
Carubv10020377m.g, Carubv10017897m.g, Carubv10005722m.g, Carubv10000600m.g, Carubv10016991m.g, Carubv10012097m.g, Carubv10019196m.g, Carubv10019423m.g, Carubv10008168m.g, Carubv10016176m.g, Carubv10004752m.g, Carubv10001296m.g, Carubv10018814m.g, Carubv10016784m.g, Carubv10002761m.g, Carubv10018969m.g, Carubv10007581m.g, Carubv10025277m.g, Carubv10000312m.g, Carubv10002793m.g, Carubv10027072m.g, Carubv10013152m.g, Carubv10021858m.g, Carubv10010633m.g, Carubv10027552m.g,
Carubv10027414m.g, Carubv10025350m.g, Carubv10015658m.g, Carubv10008337m.g, Carubv10009305m.g, Carubv10015964m.g, Carubv10021583m.g, Carubv10010742m.g, Carubv10000674m.g, Carubv10005293m.g, Carubv10009159m.g, Carubv10005698m.g, Carubv10002754m.g, Carubv10005091m.g, Carubv10015156m.g, Carubv10001685m.g, Carubv10020524m.g, Carubv10007924m.g, Carubv10008736m.g, Carubv10026374m.g, Carubv10027240m.g, Carubv10011126m.g, Carubv10017811m.g, Carubv10022186m.g, Carubv10025184m.g,
Carubv10012014m.g, Carubv10000809m.g, Carubv10001824m.g, Carubv10027012m.g, Carubv10011137m.g, Carubv10006669m.g, Carubv10013556m.g, Carubv10002227m.g, Carubv10014594m.g, Carubv10024111m.g, Carubv10021448m.g, Carubv10016738m.g, Carubv10001784m.g, Carubv10007477m.g, Carubv10010697m.g, Carubv10008528m.g, Carubv10012738m.g, Carubv10019861m.g, Carubv10014388m.g, Carubv10000861m.g, Carubv10020118m.g, Carubv10011557m.g, Carubv10015504m.g, Carubv10010624m.g, Carubv10010712m.g,
Carubv10012138m.g, Carubv10015256m.g, Carubv10013694m.g, Carubv10009628m.g, Carubv10014193m.g, Carubv10011205m.g, Carubv10025896m.g, Carubv10022523m.g, Carubv10005616m.g, Carubv10025340m.g, Carubv10013105m.g, Carubv10006941m.g, Carubv10010973m.g, Carubv10002184m.g, Carubv10013826m.g, Carubv10018181m.g, Carubv10013094m.g, Carubv10004033m.g, Carubv10011644m.g, Carubv10006942m.g, Carubv10027041m.g, Carubv10025380m.g, Carubv10022139m.g, Carubv10000805m.g, Carubv10002756m.g,
Carubv10016243m.g, Carubv10006036m.g, Carubv10023683m.g, Carubv10013603m.g, Carubv10026682m.g, Carubv10019519m.g, Carubv10007247m.g, Carubv10028277m.g, Carubv10019682m.g, Carubv10025885m.g, Carubv10004213m.g, Carubv10027220m.g, Carubv10019677m.g, Carubv10011920m.g, Carubv10016557m.g, Carubv10010105m.g, Carubv10002727m.g, Carubv10006379m.g, Carubv10014024m.g, Carubv10016756m.g, Carubv10011835m.g, Carubv10003478m.g, Carubv10011173m.g, Carubv10006753m.g, Carubv10001611m.g,
Carubv10012879m.g, Carubv10023681m.g, Carubv10026709m.g, Carubv10018944m.g, Carubv10021460m.g, Carubv10005812m.g, Carubv10000879m.g, Carubv10016389m.g, Carubv10026147m.g, Carubv10026111m.g, Carubv10025840m.g, Carubv10028247m.g, Carubv10027823m.g, Carubv10010180m.g, Carubv10023958m.g, Carubv10011511m.g, Carubv10005441m.g, Carubv10025669m.g, Carubv10011954m.g, Carubv10014508m.g, Carubv10028046m.g, Carubv10007986m.g, Carubv10006255m.g, Carubv10020918m.g, Carubv10015290m.g,
Carubv10007553m.g, Carubv10007185m.g, Carubv10017969m.g, Carubv10004774m.g, Carubv10026384m.g, Carubv10008344m.g, Carubv10010075m.g, Carubv10005876m.g, Carubv10020960m.g, Carubv10026972m.g, Carubv10008605m.g, Carubv10010750m.g, Carubv10006503m.g, Carubv10011238m.g, Carubv10015675m.g, Carubv10027469m.g, Carubv10017457m.g, Carubv10017472m.g, Carubv10010475m.g, Carubv10015934m.g, Carubv10021243m.g, Carubv10013520m.g, Carubv10001663m.g, Carubv10001876m.g, Carubv10000368m.g,
Carubv10005055m.g, Carubv10009301m.g, Carubv10004102m.g, Carubv10012627m.g, Carubv10027626m.g, Carubv10001658m.g, Carubv10004517m.g, Carubv10011545m.g, Carubv10015852m.g, Carubv10020805m.g, Carubv10014219m.g, Carubv10002988m.g, Carubv10017039m.g, Carubv10023297m.g, Carubv10004984m.g, Carubv10003568m.g, Carubv10005172m.g, Carubv10008801m.g, Carubv10019943m.g, Carubv10003387m.g, Carubv10014793m.g, Carubv10002291m.g, Carubv10013895m.g, Carubv10008399m.g, Carubv10014446m.g,
Carubv10005975m.g, Carubv10000796m.g, Carubv10022719m.g, Carubv10023191m.g, Carubv10019752m.g, Carubv10010013m.g, Carubv10010201m.g, Carubv10026653m.g, Carubv10018104m.g, Carubv10002372m.g, Carubv10026829m.g, Carubv10004041m.g, Carubv10019412m.g, Carubv10018131m.g, Carubv10028442m.g, Carubv10017546m.g, Carubv10022120m.g, Carubv10015935m.g, Carubv10026187m.g, Carubv10001381m.g, Carubv10000855m.g, Carubv10011633m.g, Carubv10021976m.g, Carubv10014279m.g, Carubv10026489m.g,
Carubv10007038m.g, Carubv10006965m.g, Carubv10000549m.g, Carubv10009773m.g, Carubv10020316m.g, Carubv10024453m.g, Carubv10001219m.g, Carubv10003982m.g, Carubv10007296m.g, Carubv10025136m.g, Carubv10022110m.g, Carubv10021291m.g, Carubv10022910m.g, Carubv10010615m.g, Carubv10015079m.g, Carubv10011661m.g, Carubv10023208m.g, Carubv10021968m.g, Carubv10003798m.g, Carubv10013962m.g, Carubv10009810m.g, Carubv10013565m.g, Carubv10018266m.g, Carubv10028628m.g, Carubv10018907m.g,
Carubv10003588m.g, Carubv10011096m.g, Carubv10001081m.g, Carubv10027308m.g, Carubv10023532m.g, Carubv10022993m.g, Carubv10004700m.g, Carubv10019917m.g, Carubv10000045m.g, Carubv10009820m.g, Carubv10028568m.g, Carubv10027505m.g, Carubv10023291m.g, Carubv10014350m.g, Carubv10011648m.g, Carubv10009528m.g, Carubv10014452m.g, Carubv10002745m.g, Carubv10012141m.g, Carubv10017656m.g, Carubv10018867m.g, Carubv10028052m.g, Carubv10005036m.g, Carubv10016999m.g, Carubv10026780m.g,
Carubv10023724m.g, Carubv10006485m.g, Carubv10010051m.g, Carubv10008175m.g, Carubv10013823m.g, Carubv10019560m.g, Carubv10009090m.g, Carubv10017883m.g, Carubv10007975m.g, Carubv10002854m.g, Carubv10002896m.g, Carubv10018624m.g, Carubv10021397m.g, Carubv10027831m.g, Carubv10008640m.g, Carubv10024374m.g, Carubv10003717m.g, Carubv10018288m.g, Carubv10001929m.g, Carubv10016842m.g, Carubv10021799m.g, Carubv10022206m.g, Carubv10015814m.g, Carubv10027131m.g, Carubv10021293m.g,
Carubv10026330m.g, Carubv10013793m.g, Carubv10021669m.g, Carubv10020758m.g, Carubv10026070m.g, Carubv10024798m.g, Carubv10013530m.g, Carubv10008676m.g, Carubv10001292m.g, Carubv10026955m.g, Carubv10019548m.g, Carubv10016570m.g, Carubv10014533m.g, Carubv10006967m.g, Carubv10006309m.g, Carubv10017122m.g, Carubv10004018m.g, Carubv10015086m.g, Carubv10026634m.g, Carubv10012978m.g, Carubv10023669m.g, Carubv10001368m.g, Carubv10024466m.g, Carubv10026451m.g, Carubv10010249m.g,
Carubv10003724m.g, Carubv10014969m.g, Carubv10027866m.g, Carubv10003651m.g, Carubv10006488m.g, Carubv10004704m.g, Carubv10003799m.g, Carubv10024695m.g, Carubv10018603m.g, Carubv10007319m.g, Carubv10026661m.g, Carubv10000654m.g, Carubv10023588m.g, Carubv10028415m.g, Carubv10008236m.g, Carubv10019321m.g, Carubv10015746m.g, Carubv10002644m.g, Carubv10026954m.g, Carubv10018021m.g, Carubv10015882m.g, Carubv10019502m.g, Carubv10007541m.g, Carubv10004874m.g, Carubv10004616m.g,
Carubv10024078m.g, Carubv10023852m.g, Carubv10002347m.g, Carubv10005778m.g, Carubv10021779m.g, Carubv10000592m.g, Carubv10020181m.g, Carubv10003124m.g, Carubv10016623m.g, Carubv10007846m.g, Carubv10008574m.g, Carubv10028048m.g, Carubv10023093m.g, Carubv10008763m.g, Carubv10013398m.g, Carubv10002846m.g, Carubv10008191m.g, Carubv10007695m.g, Carubv10007447m.g, Carubv10002432m.g, Carubv10016304m.g, Carubv10004360m.g, Carubv10019406m.g, Carubv10003185m.g, Carubv10023397m.g,
Carubv10019496m.g, Carubv10026907m.g, Carubv10017599m.g, Carubv10022845m.g, Carubv10020461m.g, Carubv10008668m.g, Carubv10008400m.g, Carubv10027085m.g, Carubv10005052m.g, Carubv10006720m.g, Carubv10015044m.g, Carubv10014215m.g, Carubv10001170m.g, Carubv10008081m.g, Carubv10018262m.g, Carubv10028083m.g, Carubv10008187m.g, Carubv10005144m.g, Carubv10021390m.g, Carubv10028414m.g, Carubv10025153m.g, Carubv10023830m.g, Carubv10016232m.g, Carubv10005948m.g, Carubv10003143m.g,
Carubv10013425m.g, Carubv10008122m.g, Carubv10002516m.g, Carubv10001045m.g, Carubv10008254m.g, Carubv10017291m.g, Carubv10023183m.g, Carubv10000366m.g, Carubv10027894m.g, Carubv10020124m.g, Carubv10013047m.g, Carubv10019385m.g, Carubv10025074m.g, Carubv10026438m.g, Carubv10008889m.g, Carubv10002699m.g, Carubv10023084m.g, Carubv10026121m.g, Carubv10027918m.g, Carubv10027449m.g, Carubv10013639m.g, Carubv10014338m.g, Carubv10009744m.g, Carubv10003610m.g, Carubv10016700m.g,
Carubv10002723m.g, Carubv10010901m.g, Carubv10003205m.g, Carubv10008186m.g, Carubv10013174m.g, Carubv10017693m.g, Carubv10025858m.g, Carubv10005988m.g, Carubv10023148m.g, Carubv10010876m.g, Carubv10006600m.g, Carubv10023249m.g, Carubv10021548m.g, Carubv10016770m.g, Carubv10007557m.g, Carubv10027341m.g, Carubv10004188m.g, Carubv10020752m.g, Carubv10018231m.g, Carubv10028702m.g, Carubv10026602m.g, Carubv10002150m.g, Carubv10021096m.g, Carubv10006894m.g, Carubv10007761m.g,
Carubv10002305m.g, Carubv10018217m.g, Carubv10021109m.g, Carubv10024553m.g, Carubv10019907m.g, Carubv10007039m.g, Carubv10011799m.g, Carubv10015680m.g, Carubv10028384m.g, Carubv10001511m.g, Carubv10010280m.g, Carubv10025538m.g, Carubv10002081m.g, Carubv10005323m.g, Carubv10017709m.g, Carubv10013190m.g, Carubv10003844m.g, Carubv10020919m.g, Carubv10026263m.g, Carubv10010653m.g, Carubv10012159m.g, Carubv10026485m.g, Carubv10003362m.g, Carubv10018507m.g, Carubv10004871m.g,
Carubv10002314m.g, Carubv10012665m.g, Carubv10028324m.g, Carubv10015447m.g, Carubv10009963m.g, Carubv10025424m.g, Carubv10010880m.g, Carubv10025662m.g, Carubv10017209m.g, Carubv10015591m.g, Carubv10012746m.g, Carubv10022594m.g, Carubv10027810m.g, Carubv10020518m.g, Carubv10009861m.g, Carubv10008987m.g, Carubv10013028m.g, Carubv10015298m.g, Carubv10002375m.g, Carubv10024735m.g, Carubv10026578m.g, Carubv10006694m.g, Carubv10018666m.g, Carubv10016648m.g, Carubv10011336m.g

Regulon: Carubv10024046m.g targets
